# Cytosolic DNA-sensing pathway - Meleagris gallopavo (turkey)
KEGG pathway mgp04623
Organism: Meleagris gallopavo (turkey) (Eukaryotes > Animals > Birds > Galliformes)
The steps and any description are KEGG's general ones. This genome's genes are matched to them by orthology.
Class: Organismal Systems > Immune system

Specific families of pattern recognition receptors are responsible for detecting foreign DNA from invading microbes or host cells and generating innate immune responses. DAI is the first identified sensor of cytosolic DNA which activates the IRF and NF-{kappa}B transcription factors, leading to production of type I interferon and other cytokines. The second type of cytoplasmic DNA sensor is AIM2. Upon sensing DNA, AIM2 triggers the assembly of the inflammasome, culminating in interleukin maturation. In addition to these receptors, there is a mechanism to sense foreign DNA, with the host RNA polymerase III converting the DNA into RNA for recognition by the RNA sensor RIG-I. These pathways provide various means to alert the cell.

## Interactions and regulation (reference wiring, genes placed by orthology)
Key: -> activation, -| inhibition, => induced expression, =| repressed expression, --- binding, -+- dissociation, ..> indirect effect, -/- lost interaction, ... state change.
DNASE2B -| DNA (indirect effect)
DNA -> CGAS; DDX41
DDX41 -> STING1
CGAS => Cyclic GMP-AMP
Cyclic GMP-AMP -> STING1 (binding/association)
SAMHD1 -| DNA (indirect effect)
ADAR -| DNA (indirect effect)
MAVS -> NFKB1 (indirect effect)
MAVS --- STING1
NFKB1 => IL6
the complex of ZDHHC1 + STING1 -> TBK1; IKBKE
IKBKE --- IRF7
IRF7 => LOC104915046; LOC109363864
TBK1 --- IRF7
RIPK1 -> CHUK/IKBKB (phosphorylation)
CHUK/IKBKB phosphorylates NFKBIB/NFKBIA
NFKBIB/NFKBIA -+- NFKB1
NFKB1 => LOC100544883/LOC100545035; LOC100545187
LOC100541513/LOC100541666 -> CASP3/CASP7
CASP3/CASP7 -> GSDME
100549639 [CASP1] -> IL1RN; IL18

## Genes
DNASE2B (100548401): deoxyribonuclease-2-beta [K01158; EC 3.1.22.1]
100549639: uncharacterized protein LOC100549639 [K01370; EC 3.4.22.36]
CASP3 (100548182): LOW QUALITY PROTEIN: caspase-3 [K02187; EC 3.4.22.56]
FADD (100540536): FAS-associated death domain protein [K02373]
NFKB1 (100547165): nuclear factor NF-kappa-B p105 subunit isoform X1 [K02580]
NFKBIB (104916831): NF-kappa-B inhibitor beta [K02581]
RIPK1 (100542115): receptor-interacting serine/threonine-protein kinase 1 [K02861; EC 2.7.11.1]
POLR2L (100548895): DNA-directed RNA polymerases I, II, and III subunit RPABC5 [K03007]
POLR2K (100545147): DNA-directed RNA polymerases I, II, and III subunit RPABC4 [K03009]
POLR2E (100539270): DNA-directed RNA polymerases I, II, and III subunit RPABC1 [K03013]
POLR2F (100549038): DNA-directed RNA polymerases I, II, and III subunit RPABC2 [K03014]
POLR2H (100545178): DNA-directed RNA polymerases I, II, and III subunit RPABC3 isoform X1 [K03016]
POLR3A (100549574): DNA-directed RNA polymerase III subunit RPC1 isoform X1 [K03018; EC 2.7.7.6]
100546203: DNA-directed RNA polymerases I and III subunit RPAC2 [K03020]
POLR3B (100542261): LOW QUALITY PROTEIN: DNA-directed RNA polymerase III subunit RPC2 [K03021; EC 2.7.7.6]
POLR3H (100544477): DNA-directed RNA polymerase III subunit RPC8 [K03022]
POLR3C (104916750): DNA-directed RNA polymerase III subunit RPC3 [K03023]
POLR3G (104915263): DNA-directed RNA polymerase III subunit RPC7 [K03024]
104916505: DNA-directed RNA polymerase III subunit RPC7 [K03024]
POLR3F (100548687): DNA-directed RNA polymerase III subunit RPC6 [K03025]
POLR1C (100540265): DNA-directed RNA polymerases I and III subunit RPAC1 [K03027]
CASP7 (100546410): caspase-7 [K04397; EC 3.4.22.60]
LOC100541513 (100541513): caspase-8 [K04398; EC 3.4.22.61]
LOC100541666 (100541666): caspase-8-like [K04398; EC 3.4.22.61]
CHUK (100542478): inhibitor of nuclear factor kappa-B kinase subunit alpha [K04467; EC 2.7.11.10]
IL1RN (100034741): interleukin 1 receptor antagonist [K04519]
NFKBIA (100549878): NF-kappa-B inhibitor alpha [K04734]
IL6 (100548599): interleukin-6 [K05405]
TBK1 (100542773): LOW QUALITY PROTEIN: serine/threonine-protein kinase TBK1 [K05410; EC 2.7.11.10]
LOC104915046 (104915046): interferon alpha-7-like [K05414]
LOC109363864 (109363864): interferon type B-like [K05415]
IL18 (100303691): interleukin-18 isoform X1 [K05482]
IKBKB (100542558): inhibitor of nuclear factor kappa-B kinase subunit beta [K07209; EC 2.7.11.10]
IKBKE (100548215): inhibitor of nuclear factor kappa-B kinase subunit epsilon isoform X2 [K07211; EC 2.7.11.10]
MLKL (100545440): mixed lineage kinase domain-like protein [K08849; EC 2.7.11.1]
IRF7 (100545324): interferon regulatory factor 7 [K09447]
LOC100545187 (100545187): C-C motif chemokine 5 [K12499]
MAVS (100540843): mitochondrial antiviral-signaling protein [K12648]
STING1 (104913212): stimulator of interferon genes protein [K12654]
LOC100544883 (100544883): C-C motif chemokine 4 homolog [K12964]
LOC100545035 (100545035): C-C motif chemokine 4-like [K12964]
ADAR (100541796): double-stranded RNA-specific adenosine deaminase isoform X2 [K12968; EC 3.5.4.37]
DDX41 (100550300): probable ATP-dependent RNA helicase DDX41 isoform X1 [K13116; EC 5.6.2.7]
POLR3E (100546614): DNA-directed RNA polymerase III subunit RPC5 [K14721]
G3BP1 (100546570): ras GTPase-activating protein-binding protein 1 isoform X1 [K17265; EC 5.6.2.5, 5.6.2.3]
CGAS (100549716): cyclic GMP-AMP synthase [K17834; EC 2.7.7.86]
ZDHHC1 (100547706): probable palmitoyltransferase ZDHHC1 isoform X1 [K20027; EC 2.3.1.225]
GSDME (100549214): gasdermin-E [K22146]
SAMHD1 (100538861): deoxynucleoside triphosphate triphosphohydrolase SAMHD1 [K22544; EC 3.1.5.-]
